Protein modification > acetylation > NatB N-terminal acetylase complex
Marchantia polymorpha, MapMan bin assignment (PLAZA 5.0)

Identifier: 18.2.2
Parent bin: Protein modification > acetylation
Child terms with annotated genes: Protein modification > acetylation > NatB N-terminal acetylase complex > catalytic component NAA20 (1); Protein modification > acetylation > NatB N-terminal acetylase complex > auxiliary component NAA25 (1)

Protein modification > acetylation > NatB N-terminal acetylase complex > catalytic component NAA20 (1):
- Mapoly0054s0004

Protein modification > acetylation > NatB N-terminal acetylase complex > auxiliary component NAA25 (1):
- Mapoly0170s0019
